Organism: Nonlabens marinus S1-08. Proteins placed by automatic annotation (unreviewed entries).

Sub-pathway: (S)-malate from fumarate
Step 1 of 1: fumarate hydratase (EC 4.2.1.2). Genes: fumC (NMS_2363, W8VXR2)
  (S)-malate = fumarate + H2O [RHEA:12460]

Sub-pathway: isocitrate from oxaloacetate
Step 1 of 2: citrate synthase (unknown stereospecificity) (EC 2.3.3.16); citrate (Si)-synthase (EC 2.3.3.1). Genes: NMS_0205 (W8VN44)
  oxaloacetate + acetyl-CoA + H2O = citrate + CoA + H(+) [RHEA:16845]
Step 2 of 2: aconitate hydratase (EC 4.2.1.3). Genes: NMS_0128 (W8VVS3)
  citrate = D-threo-isocitrate [RHEA:10336]

Sub-pathway: succinate from succinyl-CoA (ligase route)
Step 1 of 1: succinate--CoA ligase (ADP-forming) (EC 6.2.1.5); succinate--CoA ligase (GDP-forming) (EC 6.2.1.4). Genes: sucC (NMS_2223, W8VXN4), sucD (NMS_2242, W8W0F8)
  succinate + ATP + CoA = succinyl-CoA + ADP + phosphate [RHEA:17661]
  GTP + succinate + CoA = succinyl-CoA + GDP + phosphate [RHEA:22120]

Pathway: tricarboxylic acid cycle (carbohydrate metabolism) in Nonlabens marinus S1-08.
